# Nicotinate and nicotinamide metabolism - Saprospira grandis
KEGG pathway sgn00760
Organism: Saprospira grandis (Prokaryotes > Bacteria > Bacteroidota > Saprospira)
The steps and any description are KEGG's general ones. This genome's genes are matched to them by orthology.
Class: Metabolism > Metabolism of cofactors and vitamins

[NAD biosynthesis, aspartate => quinolinate => NAD (module M00115, complete in this genome)]
(1) L-Aspartate => Iminoaspartate. L-Aspartate + Oxygen <=> Iminoaspartate + Hydrogen peroxide (R00481, EC 1.4.3.16). Catalysed by L-aspartate oxidase: nadB (SGRA_3358).
(2) Iminoaspartate => Quinolinate. Quinolinate + 2 H2O + Orthophosphate <=> Iminoaspartate + Glycerone phosphate (R04292, EC 2.5.1.72). Catalysed by quinolinate synthase: nadA (SGRA_1766).
(3) Quinolinate => Nicotinate D-ribonucleotide. Nicotinate D-ribonucleotide + Diphosphate + CO2 <=> Quinolinate + 5-Phospho-alpha-D-ribose 1-diphosphate (R03348, EC 2.4.2.19). Catalysed by nicotinate-nucleotide pyrophosphorylase (carboxylating): nadC (SGRA_1623).
(4) Nicotinate D-ribonucleotide <=> Deamino-NAD+. ATP + Nicotinate D-ribonucleotide <=> Diphosphate + Deamino-NAD+ (R03005, EC 2.7.7.18). Catalysed by nicotinate-nucleotide adenylyltransferase: nadD (SGRA_3868).
(5) Deamino-NAD+ => NAD+. ATP + Deamino-NAD+ + L-Glutamine + H2O <=> AMP + Diphosphate + NAD+ + L-Glutamate (R00257, EC 6.3.5.1). Catalysed by NAD+ synthase (glutamine-hydrolysing): nadE (SGRA_3361).

[Further reactions]
Nicotinate D-ribonucleotide <=> Nicotinate. Nicotinate D-ribonucleotide + Diphosphate + ADP + Orthophosphate <=> Nicotinate + 5-Phospho-alpha-D-ribose 1-diphosphate + ATP + H2O + H+ (R01724, EC 6.3.4.21). Catalysed by nicotinate phosphoribosyltransferase: pncB (SGRA_3254).
Nicotinate D-ribonucleotide => Nicotinate D-ribonucleoside. Nicotinate D-ribonucleotide + H2O <=> Nicotinate D-ribonucleoside + Orthophosphate (R03346, EC 3.1.3.5). Catalysed by 5'-nucleotidase: SGRA_3396, SGRA_4226; 5'/3'-nucleotidase: surE (SGRA_3190).
Nicotinate D-ribonucleoside <=> Nicotinate. Nicotinate D-ribonucleoside + Orthophosphate <=> Nicotinate + alpha-D-Ribose 1-phosphate + H+ (R02295, EC 2.4.2.1). Catalysed by purine-nucleoside phosphorylase: punA (SGRA_2264).
Nicotinamide => Nicotinate. Nicotinamide + H2O <=> Nicotinate + Ammonia (R01268, EC 3.5.1.19). Catalysed by nicotinamidase/pyrazinamidase: pncA (SGRA_3256).
Nicotinamide D-ribonucleotide <=> NAD+. ATP + Nicotinamide D-ribonucleotide <=> Diphosphate + NAD+ (R00137, EC 2.7.7.18). Catalysed by nicotinate-nucleotide adenylyltransferase: nadD.
NAD+ => NADP+. ATP + NAD+ <=> ADP + NADP+ (R00104, EC 2.7.1.23). Catalysed by NAD+ kinase: ppnK (SGRA_0938).
NAD+ => Nicotinamide. NAD+ + Histone N6-acetyl-L-lysine + H2O <=> Nicotinamide + Histone-L-lysine + O-Acetyl-ADP-ribose + H+ (R10633, EC 2.3.1.286). Catalysed by NAD-dependent protein deacetylase/lipoamidase: SGRA_3962.
NAD+ => Nicotinamide. NAD+ + Protein N6-acetyl-L-lysine + H2O <=> Nicotinamide + Protein lysine + O-Acetyl-ADP-ribose + H+ (R10634, EC 2.3.1.286). Catalysed by NAD-dependent protein deacetylase/lipoamidase: SGRA_3962.
Nicotinamide D-ribonucleotide => Nicotinamide-beta-riboside. Nicotinamide D-ribonucleotide + H2O <=> Nicotinamide-beta-riboside + Orthophosphate (R02323, EC 3.1.3.5). Catalysed by 5'-nucleotidase: SGRA_3396, SGRA_4226; 5'/3'-nucleotidase: surE.
Nicotinamide-beta-riboside <=> Nicotinamide. Nicotinamide-beta-riboside + Orthophosphate <=> Nicotinamide + alpha-D-Ribose 1-phosphate (R02294, EC 2.4.2.1). Catalysed by purine-nucleoside phosphorylase: punA.

[Modules complete in this genome]
NAD biosynthesis, aspartate => quinolinate => NAD (M00115)
